One subsystem of Gut microbiome atlas model msp_0366, a genome-scale metabolic model of unclassified Caecibacter (metagenomic species pangenome msp_0366): 7 reactions.
The model file names no subsystems; reactions are grouped by the subsystem or pathway that their identifiers have in BiGG, VMH, KEGG or MetaCyc, so a group may be only a fragment of its pathway.

1. 4-Hydroxy-4-carboxymethyl-2-oxoglutarate pyruvate-lyase, EC 4.1.3.17
   4-Carboxy-4-hydroxy-2-oxoadipate → Pyruvate + Oxaloacetate  (cytosol)

2. 4-Hydroxy-4-methyl-2-oxoglutarate pyruvate-lyase, EC 4.1.3.17
   2 Pyruvate → Parapyruvate  (cytosol)

3. (S)-3-Hydroxybutanoyl-CoA:NADP+ oxidoreductase, EC 1.1.1.157
   NADPH + H+ + Acetoacetyl-CoA → NADP + (S)-3-Hydroxybutyryl-CoA  (cytosol)

4. Glutaconyl-1-CoA carboxy-lyase, EC 4.1.1.70
   H+ + Glutaconyl-1-CoA → CO2 + Crotonyl-CoA  (cytosol)

5. 4-Carboxymuconolactone carboxy-lyase, EC 4.1.1.44
   H+ + 4-Carboxymuconolactone ⇌ CO2 + 3-oxoadipate-enol-lactone  (cytosol)

6. 4-Carboxymethylbut-3-en-4-olide enol-lactonohydrolase, EC 3.1.1.24
   H2O + 3-oxoadipate-enol-lactone → H+ + 3-Oxoadipate  (cytosol)

7. rxn03864, EC 1.1.1.-
   NADH + H+ + 2-Oxocyclohexane-1-carbonyl-CoA → NAD + 2-Hydroxycyclohexane-1-carboxyl-CoA  (cytosol)

Subsystem: Benzoate degradation